A pathway in Bos taurus.

Interactions:
- Specialized: Somatic hypermutaion V(D)J recombination Class switching -> Double-strand breaks (PMID 15668327)
- Double-strand breaks -> Bulky DNA lesion
- Double-strand breaks -> Chromatin alteration
- Double-strand breaks -> ATR
- Bulky DNA lesion -> Blocked replication (PMID 15343279)
- Bulky DNA lesion -> Blocked transcription (PMID 15343279)
- Blocked replication -> ATR (PMID 15343279)
- ATR -> H2AC1
- ATR -> BRCA1
- ATR -> CHEK1
- H2AC1 -> DNA repair (dashed line)
- BRCA1 -> DNA repair (dashed line)
- CHEK1 -| TLK1:TLK2 complex
- CHEK1 -> ABL1 (PMID 18004398, 17568790, 16805667, 17943134, 15688066, 17128209, 17380161, 17768402)
- CHEK1 -| CDC25A (PMID 17568790, 16921403, 15339658, 17060944, 15545627)
- CHEK1 -| CDC25C
- TLK1:TLK2 complex -> Chromatin remodeling (dashed line)
- ABL1 -> RAD52 (PMID 18004398, 17568790, 16805667, 17943134, 15688066, 17128209, 17380161, 17768402)
- ABL1 -> RAD51 (PMID 18004398, 17568790, 16805667, 17943134, 15688066, 17128209, 17380161, 17768402)
- RAD52 -> DNA repair (PMID 18004398, 17568790, 16805667, 17943134, 15688066, 17128209, 17380161, 17768402)
- RAD51 -> DNA repair (PMID 18004398, 17568790, 16805667, 17943134, 15688066, 17128209, 17380161, 17768402)
- CDC25A -> CDK6:CCND3:CCND1:CDK5:CDK4:CCND2 complex
- CDK6:CCND3:CCND1:CDK5:CDK4:CCND2 complex -| CDK2:CCNE1:CCNE2 complex
- CDC25C -> G2/M checkpoint (dashed line)
- Blocked transcription -> ATR (PMID 15343279)
- Chromatin alteration -> ATM
- ATM <-> MRE11:RAD50:NBN complex
- ATM -> H2AC1
- ATM -> BRCA1
- ATM -> CHEK2 (PMID 14993903)
- ATM -> TP53 (PMID 14993903)
- ATM -> FANCD2
- ATM -> CREB1
- ATM -> SMC1A
- CHEK2 -> PML
- CHEK2 -> CDC25A (inhibited by MYC; PMID 19111245)
- CHEK2 -| CDC25C
- CHEK2 -> E2F1
- E2F1 -> [G1/S transition] (PMID 19111245)
- [G1/S transition] -> Cell-cycle progression (dashed line; PMID 19111245)
- TP53 -> TP53AIP1:PMAIP1:BBC3:BAX complex
- TP53 -> FAS:PIDD1:TNFRSF10B (LOC510798) complex
- TP53 -> DDB2:SESN1:RRM2B:GADD45G:GADD45B:GADD45A complex
- TP53 -| AKT1
- TP53 -> SFN
- TP53 -> [DNA damage ATM dependent] (dashed line)
- TP53 -> CDKN1A
- TP53 -| CCNB1 (LOC132345077):CCNB3:CCNB2 complex
- TP53 -> GADD45A:GADD45B:GADD45G complex
- TP53 -| CDK1
- TP53AIP1:PMAIP1:BBC3:BAX complex -> CYCS (PMID 15719025)
- CYCS -> CASP9 (PMID 15719025, 14634621)
- CASP9 -> CASP3 (PMID 15719025, 14634621)
- CASP3 -> [Apoptosis] (dashed line; PMID 15719025, 14634621)
- FAS:PIDD1:TNFRSF10B (LOC510798) complex -> CASP8 (PMID 15719025)
- CASP8 -> BID (PMID 15719025, 14634621)
- CASP8 -> CASP3 (PMID 15719025)
- BID -> CYCS (PMID 14634621)
- DDB2:SESN1:RRM2B:GADD45G:GADD45B:GADD45A complex -> [DNA repair and damage prevention] (dashed line)
- SFN -| G2/M transition (PMID 19111245)
- G2/M transition -> Cell-cycle progression (dashed line; PMID 19111245)
- CDKN1A -| CDK1
- CDKN1A -| CDK2:CCNE1:CCNE2 complex
- CDK1 -| G2/M checkpoint (dashed line)
- CCNB1 (LOC132345077):CCNB3:CCNB2 complex -> CDK1
- GADD45A:GADD45B:GADD45G complex -| CDK1
- FANCD2 -| [Cell cycle] (dashed line)
- CREB1 -> [Cell survival] (dashed line)
- SMC1A -| [Cell cycle] (dashed line)
- Endogenous: Collapsed replication forks Single stranded DNA replication breaks Free radicals (ROS) -> Double-strand breaks (PMID 15668327)
- Exogenous: Cigarette smoke Caffeine Radiation (UV) Clastogenes Genotoxic drugs (Hypoxia) -> DNA adduct
- Exogenous: Cigarette smoke Caffeine Radiation (UV) Clastogenes Genotoxic drugs (Hypoxia) -> Double-strand breaks (PMID 15668327)
- DNA adduct -> Double-strand breaks
- APAF1 -> CASP9 (PMID 15719025, 14634621)
- Replication stress -> ATR (promoted by RPA2, ATRIP)
- Alkylating agents -> ATM
- Alkylating agents -> ATR
- 7-hydroxystaurosporine -| CHEK1
- Caffeine -| ATM (PMID 18004398, 17568790, 16805667, 17943134, 15688066, 17128209, 17380161, 17768402)
- Caffeine -| ATR (PMID 18004398, 17568790, 16805667, 17943134, 15688066, 17128209, 17380161, 17768402)
- MDM2 -| TP53 (PMID 14730303)
- ROS -> TP53
- 9-1-1 complex (HUS1:RAD1:RAD9A complex) -> CHEK1
- ROS -| Estradiol (PMID 19111245)
- Estradiol -> CDKN1B
- Estradiol -> MYC (PMID 19111245)
- Estradiol -> CDK6:CCND3:CCND1:CDK5:CDK4:CCND2 complex (PMID 19111245)
- CDKN1B -> SFN (PMID 19111245)
- PRKDC -| CHEK2
- RAD17:RFC1 complex -> CHEK1
- RB1:E2F1 complex -> E2F1 (promoted by CDK2:CCNE1:CCNE2 complex; PMID 19111245)
- RB1:E2F1 complex -> [Senescence] (dashed line)
- RB1:E2F1 complex -> RB1 (PMID 19111245)

Genes and proteins (68): RB1, AKT1, CDC25C, CASP8, HUS1, LOC132345077, MRE11, CHEK1, ATR, CDKN1A, RAD52, MYC, CASP3, MDM2, CDK6, DDB2, PML, CCND3, BID, H2AC1, RAD1, FANCD2, GADD45A, FAS, PIDD1, CCND1, RAD9A, CYCS, CDK1, GADD45B, CDK5, PMAIP1, CCNB3, SESN1, RAD51, RRM2B, CDKN1B, CDK2, GADD45G, SFN, ATRIP, BBC3, RPA2, RAD50, TP53, TLK1, CDK4, CCNE1, LOC510798, BAX, RAD17, BRCA1, CHEK2, SMC1A, CREB1, ABL1, E2F1, PRKDC, APAF1, CASP9, CCNB2, TLK2, CDC25A, NBN, CCNE2, CCND2, ATM, RFC1

Metabolites: Caffeine, 7-hydroxystaurosporine, Estradiol, Alkylating agents

Pathway name: DNA damage response
Bos taurus pathway, WikiPathways WP707
This pathway was inferred from Homo sapiens pathway WP707.gpml (WP707_r141134) with a 95.0% conversion rate.
Classified as: p53 signaling pathway; DNA damage response pathway; stress response pathway

This is the first pathway out of two pathways which deals with DNA damage response. It has two central gene products (ATM and ATR) which are connected to the sources of DNA damage (in blue). The two central genes can be divides furthermore into their most important genes. In the ATM pathway are the most important genes TP53 and CHEK2 and on the other hand in the ATR pathway is this CHEK1. 
If it is not mentioned different, the processes take place in the cell cytoplasm.
The goal of this first pathway is to give an overview of the most important gene products, processes and changes in the cell condition through the DNA damage response pathway and at the same time to keep it clearly arranged.

Proteins on this pathway have targeted assays available via the CPTAC Assay Portal.

Linked pathways: Cell survival; DNA repair and damage prevention; DNA damage ATM dependent; G1/S transition; Cell cycle; Senescence; Apoptosis
Diagram labels: Legend; Change in cell condition; Mitochondrion; DNA damage source
Literature for components:
- AKT1: PMID 28339062
References:
- Pagano M et al. (2004) Wagging the dogma; tissue-specific cell cycle control in the mouse embryo. Cell. PMID 15339658
- Gil J et al. (2006) Regulation of the INK4b-ARF-INK4a tumour suppressor locus: all for one or one for all. Nat Rev Mol Cell Biol. PMID 16921403
- Gong H et al. (2017) p53/microRNA-374b/AKT1 regulates colorectal cancer cell apoptosis in response to DNA damage DOI: 10.3892/ijo.2017.3922. PMID 28339062
- Reshmi SC et al. (2005) Chromosomal instability in oral cancer cells. J Dent Res. PMID 15668327
- Chargari C et al. (2009) Concurrent hormone and radiation therapy in patients with breast cancer: what is the rationale? Lancet Oncol. PMID 19111245
- Wang W (2007) Emergence of a DNA-damage response network consisting of Fanconi anaemia and BRCA proteins. Nat Rev Genet. PMID 17768402
- Toledo F et al. (2006) Regulating the p53 pathway: in vitro hypotheses, in vivo veritas. Nat Rev Cancer. PMID 17128209
- Sherr CJ et al. (2004) Living with or without cyclins and cyclin-dependent kinases. Genes Dev. PMID 15545627
- Strasser A (2005) The role of BH3-only proteins in the immune system. Nat Rev Immunol. PMID 15719025
- Lahav G et al. (2004) Dynamics of the p53-Mdm2 feedback loop in individual cells. Nat Genet. PMID 14730303
- Sparmann A et al. (2006) Polycomb silencers control cell fate, development and cancer. Nat Rev Cancer. PMID 17060944
- Sengupta S et al. (2005) p53: traffic cop at the crossroads of DNA repair and recombination. Nat Rev Mol Cell Biol. PMID 15688066
- Cory S et al. (2003) The Bcl-2 family: roles in cell survival and oncogenesis. Oncogene. PMID 14634621
- Boutros R et al. (2007) CDC25 phosphatases in cancer cells: key players? Good targets? Nat Rev Cancer. PMID 17568790
- Antoni L et al. (2007) CHK2 kinase: cancer susceptibility and cancer therapy - two sides of the same coin? Nat Rev Cancer. PMID 18004398
- Vousden KH et al. (2007) p53 in health and disease. Nat Rev Mol Cell Biol. PMID 17380161
- Zhou BB et al. (2004) Targeting the checkpoint kinases: chemosensitization versus chemoprotection. Nat Rev Cancer. PMID 14993903
- Ljungman M et al. (2004) Transcription - guarding the genome by sensing DNA damage. Nat Rev Cancer. PMID 15343279
- Harrison JC et al. (2006) Surviving the breakup: the DNA damage checkpoint. Annu Rev Genet. PMID 16805667
- Löbrich M et al. (2007) The impact of a negligent G2/M checkpoint on genomic instability and cancer induction. Nat Rev Cancer. PMID 17943134